Organism: Glycine max

Inferred computationally, by protein orthology, from the curated rice pathway; names of forms and residue numbers follow that pathway's proteins.

Steps in order:

Reaction 1: S-methyl-L-methionine+L-homocysteine->L-methionine
LHCYS + SMM -> L-Met
Takes place in: cytosol
Catalyst: homocysteine S-methyltransferase, S-adenosylmethionine-homocysteine S-methyltransferase activity (EC 2.1.1.10)
Where:
  LHCYS = L-homocysteine
  SMM = S-methyl-L-methionine zwitterion
  L-Met = L-methionine zwitterion
  homocysteine S-methyltransferase = any of LOC100812265, Homologues of homocysteine S-methyltransferase protein (LOC_OS12G41390.1)
  Homologues of homocysteine S-methyltransferase protein (LOC_OS12G41390.1) = any of LOC100811127, GLYMA_03G156500, LOC100790567
Follows, from another pathway: cystathionine beta-lyase
Next: step 2

Reaction 2: Methionine S-methyltransferase
L-Met + AdoMet -> AdoHcy + SMM
Takes place in: cytosol
Catalyst: Homologues of methionine S-methyltransferase (LOC_OS05G01470.1), methionine S-methyltransferase activity (EC 2.1.1.12)
Where:
  AdoMet = S-adenosyl-L-methionine zwitterion
  AdoHcy = S-adenosyl-L-homocysteine zwitterion
  Homologues of methionine S-methyltransferase (LOC_OS05G01470.1) = any of MMT1, MMT2
Next: step 1

Genes (6): GLYMA_03G156500, LOC100790567, LOC100811127, LOC100812265, MMT1, MMT2

These steps make up the pathway: S-methylmethionine cycle
Plant Reactome R-GMA-1119349; GO: S-methylmethionine cycle (GO:0033528)

Parent pathway: Amino acid metabolism